MapMan bin: Protein homeostasis > ubiquitin-proteasome system > ubiquitin-fold protein conjugation > ubiquitin conjugation (ubiquitylation) > ubiquitin-ligase E3 activities > RING-domain E3 ligase activities > RING-H2-class ligase activities > ubiquitin protein ligase (RIN)
Species: Trifolium pratense
Database: MapMan bin assignment (PLAZA 5.0)
Identifier: 19.2.2.1.4.3.3.5
Parent bin: Protein homeostasis > ubiquitin-proteasome system > ubiquitin-fold protein conjugation > ubiquitin conjugation (ubiquitylation) > ubiquitin-ligase E3 activities > RING-domain E3 ligase activities > RING-H2-class ligase activities

Genes assigned to this bin (1):
- TPR.G12300
